Isopentenyl diphosphate biosynthesis via mevalonate pathway in Oreotrochilus melanogaster

Class: Isoprenoid biosynthesis. Proteins placed by automatic annotation (unreviewed entries).

Other members. Genes: Mvk (OREMEL_R13067, A0A7L3NWS2)
